One subsystem of EMBL GEMs Haemophilus somnus 2336, a genome-scale metabolic model of Haemophilus somnus 2336: 3 reactions and 3 genes.
The model file names no subsystems; reactions are grouped by the subsystem or pathway that their identifiers have in BiGG, VMH, KEGG or MetaCyc, so a group may be only a fragment of its pathway.

1. Methylglyoxal synthase, EC 4.2.3.3
   Dihydroxyacetone phosphate → Methylglyoxal + Phosphate  (cytosol)
   Genes: mgsA (can also be spontaneous)

2. Lactoylglutathione lyase, EC 4.4.1.5
   Reduced glutathione + Methylglyoxal → (R)-S-Lactoylglutathione  (cytosol)
   Genes: gloA

3. Hydroxyacylglutathione hydrolase, EC 3.1.2.6
   H2O + (R)-S-Lactoylglutathione → Reduced glutathione + H+ + D-Lactate  (cytosol)
   Genes: gloB

Subsystem: Methylglyoxal Metabolism